Arginine biosynthesis in Sporolactobacillus terrae DRG1

Genome GCF_004014985.1 (Bacilli); 11 of 12 orthologous groups present.

- ArgJ, Glutamate N-acetyltransferase (ornithine transacetylase) (COG1364; EC 2.3.1.1;EC 2.3.1.35): C0679_RS13660 (WP_128167196.1, 407 aa)
  L-glutamate + acetyl-CoA = N-acetyl-L-glutamate + CoA + H(+); N(2)-acetyl-L-ornithine + L-glutamate = N-acetyl-L-glutamate + L-ornithine
- ArgB, N-acetylglutamate kinase (COG0548; EC 2.7.2.8): C0679_RS13655 (WP_128167190.1, 267 aa)
  N-acetyl-L-glutamate + ATP = N-acetyl-L-glutamyl 5-phosphate + ADP
- ArgC, N-acetyl-gamma-glutamylphosphate reductase (COG0002; EC 1.2.1.38): C0679_RS13665 (WP_028983408.1, 345 aa)
  N-acetyl-L-glutamate 5-semialdehyde + phosphate + NADP(+) = N-acetyl-L-glutamyl 5-phosphate + NADPH + H(+)
- ArgD, Acetylornithine aminotransferase (COG0160; EC 2.6.1.11): C0679_RS03095 (WP_028975794.1, 426 aa), C0679_RS03850 (WP_037562968.1, 438 aa), C0679_RS13715 (WP_028978051.1, 431 aa)
  N(2)-acetyl-L-ornithine + 2-oxoglutarate = N-acetyl-L-glutamate 5-semialdehyde + L-glutamate
- ArgD, Acetylornithine aminotransferase (COG4992; EC 2.6.1.11;EC 2.6.1.17): C0679_RS01840 (WP_128165997.1, 412 aa), C0679_RS13650 (WP_028977212.1, 398 aa)
  N(2)-acetyl-L-ornithine + 2-oxoglutarate = N-acetyl-L-glutamate 5-semialdehyde + L-glutamate; N-succinyl-(2S,6S)-2,6-diaminopimelate + 2-oxoglutarate = (S)-2-succinylamino-6-oxoheptanedioate + L-glutamate
- ArgE, Acetylornithine deacetylase (COG0624; EC 3.5.1.16): C0679_RS01075 (WP_028983186.1, 426 aa), C0679_RS02225 (WP_028977484.1, 422 aa), C0679_RS02730 (WP_128166128.1, 417 aa), C0679_RS03135 (WP_028975800.1, 409 aa), C0679_RS03365 (WP_223362447.1, 429 aa), C0679_RS03385 (WP_128166248.1, 413 aa), C0679_RS03420 (WP_028977058.1, 458 aa), C0679_RS04045 (WP_128166344.1, 469 aa), C0679_RS04160 (WP_028977798.1, 413 aa), C0679_RS07310 (WP_028977684.1, 457 aa)
  N(2)-acetyl-L-ornithine + H2O = L-ornithine + acetate
- CarA, Carbamoylphosphate synthase small subunit (COG0505; EC 6.3.5.5): C0679_RS06300 (WP_028977897.1, 363 aa), C0679_RS13645 (WP_028977213.1, 362 aa)
  hydrogencarbonate + L-glutamine + 2 ATP + H2O = carbamoyl phosphate + L-glutamate + 2 ADP + phosphate + 2 H(+)
- CarB, Carbamoylphosphate synthase large subunit (COG0458; EC 6.3.5.5): C0679_RS06305 (WP_128166568.1, 1079 aa), C0679_RS13640 (WP_128167188.1, 1075 aa)
  hydrogencarbonate + L-glutamine + 2 ATP + H2O = carbamoyl phosphate + L-glutamate + 2 ADP + phosphate + 2 H(+)
- ArgF, Ornithine carbamoyltransferase (COG0078; EC 2.1.3.3): C0679_RS13635 (WP_028983413.1, 319 aa)
  carbamoyl phosphate + L-ornithine = L-citrulline + phosphate + H(+)
- ArgG, Argininosuccinate synthase (COG0137; EC 6.3.4.5): C0679_RS13630 (WP_028983414.1, 417 aa)
  L-citrulline + L-aspartate + ATP = 2-(N(omega)-L-arginino)succinate + AMP + diphosphate + H(+)
- ArgH, Argininosuccinate lyase (COG0165; EC 4.3.2.1): C0679_RS13625 (WP_028977217.1, 462 aa)
  2-(N(omega)-L-arginino)succinate = fumarate + L-arginine
Not found in this genome: ArgA (COG1246)
